Ccdc80
Organism: Rattus norvegicus (translated from human by orthology)
Modification: phosphorylation
Evidence: text mining, prediction, high-throughput screens or automatic expansion of pathway diagrams; not curated as such by hand; the effect may be indirect
Protein name: Coiled-coil domain-containing protein 80

Proteins and sites reported downstream:
1. Stat3: Tyr705 [REACH; PMID 23449887]